# RNA processing > mRNA silencing > miRNA pathway > miRNA nuclease (SDN1)

Organism: Sorghum bicolor
Source: MapMan bin assignment (PLAZA 5.0)

Genes assigned to this bin (1):
- LOC8068490 (small RNA degrading nuclease 1)

Identifier: 16.9.2.6
Parent bin: RNA processing > mRNA silencing > miRNA pathway
